A KEGG organism pathway
Organism: Acetobacter pomorum (Prokaryotes > Bacteria > Alphaproteobacteria > Acetobacter)
Derived from the reference map by orthology, which does not show that the pathway is active here.
Only part of this genome's gene assignments is listed here.

[Reactions]
L-Alanine <=> D-Alanine (R00401, EC 5.1.1.1). Catalysed by alanine racemase: alr (CPF11_08255).
D-Alanine => D-Alanyl-D-alanine. ATP + 2 D-Alanine <=> ADP + Orthophosphate + D-Alanyl-D-alanine (R01150, EC 6.3.2.4). Catalysed by D-alanine-D-alanine ligase: CPF11_10710.
D-Glutamine => D-Glutamate. D-Glutamine + H2O <=> D-Glutamate + Ammonia (R01579, EC 3.5.1.2). Catalysed by phosphoribosylformylglycinamidine synthase subunit PurQ / glutaminase: CPF11_01420.
D-Glutamate => UDP-N-acetylmuramoyl-L-alanyl-D-glutamate. ATP + UDP-N-acetylmuramoyl-L-alanine + D-Glutamate <=> ADP + Orthophosphate + UDP-N-acetylmuramoyl-L-alanyl-D-glutamate (R02783, EC 6.3.2.9). Catalysed by UDP-N-acetylmuramoylalanine--D-glutamate ligase: CPF11_10735.
L-Glutamate <=> D-Glutamate (R00260, EC 5.1.1.3). Catalysed by glutamate racemase: CPF11_02105.
D-Phenylalanine => Phenylpyruvate. D-Phenylalanine + H2O + Quinone <=> Phenylpyruvate + Ammonia + Hydroquinone (R01374, EC 1.4.5.1). Catalysed by D-amino-acid dehydrogenase: CPF11_04345, CPF11_08260.
LL-2,6-Diaminoheptanedioate <=> meso-2,6-Diaminoheptanedioate (R02735, EC 5.1.1.7). Catalysed by diaminopimelate epimerase: CPF11_08410.
meso-2,6-Diaminoheptanedioate => L-Lysine. meso-2,6-Diaminoheptanedioate <=> L-Lysine + CO2 (R00451, EC 4.1.1.20). Catalysed by diaminopimelate decarboxylase: lysA (CPF11_03115).

The pathway described above: D-Amino acid metabolism - Acetobacter pomorum
KEGG pathway apom00470
Class: Metabolism > Metabolism of other amino acids
